Pathway: Folate transport and metabolism - Thermoanaerobacter pseudethanolicus
KEGG pathway tpd04981
Organism: Thermoanaerobacter pseudethanolicus (Prokaryotes > Bacteria > Clostridia > Thermoanaerobacter)
Genes are placed on KEGG's reference pathway by orthology. The organism may not use every step.
Class: Organismal Systems > Digestive system

[Genes]
* Teth39_0524: Glycine hydroxymethyltransferase [K00600; EC 2.1.2.1]
* Teth39_0697: homocysteine S-methyltransferase [K00548; EC 2.1.1.13]
